Path2Models BMID000000141994: Steroid degradation
Organism: Oceanimonas sp. (strain GK1)
6 reactions and 1 gene.
The model assigns no subsystems; reactions are grouped by the KEGG pathway of their KEGG reaction, so a group may be only a fragment of its pathway. Arrows are two-way because the pipeline did not curate directions.

reaction | equation | compartment | EC | gene rule | PMID
MNXR61251_i: 4,5:9,10-diseco-3-hydroxy-5,9,17-trioxoandrosta-1(10),2-diene-4-oate hydrolase ( (2Z,4Z)-2-hydroxyhexa-2,4-dienoate-forming) | H2O + 3-Hydroxy-5,9,17-trioxo-4,5:9,10-disecoandrosta-1(10),2-dien-4-oate <=> H(+) + 2-Hydroxy-cis-hex-2,4-dienoate + 9,17-dioxo-1,2,3,4,10,19-hexanorandrostan-5-oate | intracellular | 3.7.1.17 | - | -
MNXR56775_i: 3,4-Dihydroxy-9,10-secoandrosta-1,3,5(10)-triene-9,17-dione:oxygen 4,5-oxidoreductase (decyclizing) | H(+) + 3-Hydroxy-5,9,17-trioxo-4,5:9,10-disecoandrosta-1(10),2-dien-4-oate <=> 3,4-dihydroxy-9,10-secoandrosta-1,3,5(10)-triene-9,17-dione + dioxygen | intracellular | 1.13.11.25 | - | -
MNXR61233_i: 3-hydroxy-9,10-secoandrosta-1,3,5(10)-triene-9,17-dione,FMNH2:oxygen oxidoreductase | H(+) + H2O + 3,4-dihydroxy-9,10-secoandrosta-1,3,5(10)-triene-9,17-dione + flavin mononucleotide <=> FMNH2 + dioxygen + 3-hydroxy-9,10-secoandrosta-1,3,5(10)-triene-9,17-dione | intracellular | 1.14.14.12 | - | -
MNXR19078_i: R09885 | 3-hydroxy-9,10-secoandrosta-1,3,5(10)-triene-9,17-dione <=> 9alpha-hydroxyandrosta-1,4-diene-3,17-dione | intracellular | - | - | -
MNXR19062_i: androsta-1,4-diene-3,17-dione,NADH:oxygen oxidoreductase (9alpha-hydroxylating) | H2O + 9alpha-hydroxyandrosta-1,4-diene-3,17-dione + NAD(+) <=> H(+) + NADH(2-) + androsta-1,4-diene-3,17-dione + dioxygen | intracellular | 1.14.13.142 | MetaCyc_GI6E_1635_MONOMER | -
MNXR58216_i: androstenedione:acceptor Delta1-oxidoreductase | androstenedione + an oxidized electron acceptor <=> AH2 + androsta-1,4-diene-3,17-dione | intracellular | 1.3.99.4 | - | -